Organism: Arachis ipaensis
Source: PlantRegMap
Method: promoter motif matches that lie in conserved elements or pass the FunTFBS conservation filter

Targets with a functional binding site (FunTFBS) (26):
Araip.A7YPK, Araip.1G3RP, Araip.UI5T6, Araip.MA8U3, Araip.A81A1, Araip.UZB7H, Araip.IXA08, Araip.49GZ0, Araip.RXY4E, Araip.172DZ, Araip.0E25I, Araip.D2S2M, Araip.4Y1GF, Araip.ZS1C0, Araip.K54B1, Araip.L5XNA, Araip.3B0US, Araip.JS37Z, Araip.T3SR4, Araip.T7RN5, Araip.774UX, Araip.S36TX, Araip.H81H9, Araip.R2EX2, Araip.Z5WQU,
Araip.B6JY4

Targets with a motif in a conserved element (105):
Araip.B7MUI, Araip.HKC53, Araip.FB3KF, Araip.X3D7D, Araip.YL288, Araip.W17SH, Araip.7PD4P, Araip.2LX3X, Araip.JQI2H, Araip.QI56S, Araip.H119Z, Araip.UK5PE, Araip.43FZ8, Araip.U0Y4C, Araip.X8X3N, Araip.9I2P3, Araip.I1815, Araip.5VE9R, Araip.5YV6C, Araip.89D8V, Araip.3HQ0F, Araip.VL5WX, Araip.K2L1V, Araip.6811R, Araip.PNX61,
Araip.K3VAQ, Araip.0T1HF, Araip.D2EI2, Araip.DJ3TX, Araip.137YQ, Araip.VKY10, Araip.Y1F9N, Araip.7AV6U, Araip.D66HG, Araip.LX5YD, Araip.0CQ6T, Araip.2M8UJ, Araip.Y1R8S, Araip.XV1T8, Araip.60J6B, Araip.VZF8R, Araip.P4F2X, Araip.0N6RB, Araip.V5K6E, Araip.D1XRJ, Araip.U85JP, Araip.1K1BT, Araip.2D919, Araip.ZYU8B, Araip.V205R,
Araip.937QY, Araip.688UA, Araip.L5Z5H, Araip.YN2ZB, Araip.2Q8GH, Araip.ZM52L, Araip.JM797, Araip.QUV60, Araip.4SN9W, Araip.W7QT4, Araip.QUM0L, Araip.SPA3D, Araip.RVA9N, Araip.N5X74, Araip.G8SWN, Araip.R4IH2, Araip.NY7WK, Araip.5M0SR, Araip.SBC75, Araip.9A64U, Araip.4F25B, Araip.E8531, Araip.1NQ3U, Araip.CG2LF, Araip.V4QTU,
Araip.U6EXL, Araip.PD9M5, Araip.HC8XD, Araip.BNI9P, Araip.EG4E9, Araip.Y6ZI1, Araip.KX5RC, Araip.PEJ3S, Araip.3M7H8, Araip.X4GRJ, Araip.LZZ87, Araip.I01YC, Araip.639ZE, Araip.1G9E6, Araip.21S30, Araip.JY0EG, Araip.AVN0R, Araip.LS12P, Araip.AI6C6, Araip.AZT50, Araip.B8XKG, Araip.FH6KK, Araip.ZMB5P, Araip.CDE7U, Araip.C5U3A,
Araip.V3FK8, Araip.BL1CU, Araip.YK5EC, Araip.U07IZ, Araip.B9DHE

Regulon: Araip.1N91A targets
